Chaetoceros_gracilis (zimmermann-kogadeeva-group/Practical_Metabolic_modelling), a genome-scale metabolic model of Chaetoceros neogracilis: subsystems with one or two reactions (part 1 of 2)
The model file names no subsystems; reactions are grouped by the subsystem or pathway that their identifiers have in BiGG, VMH, KEGG or MetaCyc, so a group may be only a fragment of its pathway.

Nitrogen metabolism
- H+ + NADPH + Nitrate → H2O + NADP+ + Nitrite in the cytosol. Nitrate reductase (NADH) (EC 1.7.1.1, 1.7.1.2), no gene assigned.
- H2O + 2 H+ + Urea → CO2 + 2 NH4+ in the cytosol. Urease, mitochondria, encoded by g7314_t1.

Amino acid metabolism: Proline and Arginine metabolism
- N-Carbamoylputrescine + 2 H2O + H+ → Bicarbonate + NH4+ + Putrescine in the cytosol. N-carbamoylputrescine amidase, encoded by g1534_t1.
- H2O + Oxygen + Spermidine → 3 Aminopropanal + Hydrogen peroxide + Putrescine in the cytosol. Spermidine: oxygen oxidoreductase, encoded by g11287_t1.

Pantothenate and CoA biosynthesis, beta Alanine metabolism
- beta-Alanine + ATP + (R)-Pantoate → AMP + H+ + (R)-Pantothenate + Diphosphate in the cytosol. D-pantoate:beta-alanine ligase (AMP-forming) (EC 6.3.2.1), encoded by g10059_t1.

TCA cycle
- Cis-Aconitate + H2O ⇌ Isocitrate in the cytosol. Isocitrate hydro-lyase (cis-aconitate-forming), encoded by g10307_t1.

Glycolysis/Gluconeogenesis/Entner-Doudoroff pathway
- 6-Phospho-D-gluconate ⇌ 2-Dehydro-3-deoxy-D-gluconate 6-phosphate + H2O in the cytosol. 6-phospho-d-gluconate hydro-lyase (EC 4.2.1.12), encoded by g11510_t1.
- 2-Dehydro-3-deoxy-D-gluconate 6-phosphate ⇌ D-Glyceraldehyde 3-phosphate + Pyruvate in the cytosol. 3-deoxyphosphogluconate aldolase (EC 4.1.2.14, 4.1.2.55), encoded by g9131_t1.

Glycine Serine and Threonine Metabolism
- 3-Phospho-D-glycerate + NAD+ ⇌ 3-Phosphohydroxypyruvate + H+ + NADH in the cytosol. 3 phosphoglycerate oxidoreducatase; NAD dependent, encoded by g2410_t1 or g2411_t1.
- 2-Oxoglutarate + O-Phospho-L-serine ⇌ 3-Phosphohydroxypyruvate + L-Glutamate in the cytosol. Phosphoserine transaminase (EC 2.6.1.52), encoded by g1038_t1.

Amino acid metabolism: Homoserine biosynthesis
- L-Aspartate 4-semialdehyde + H+ + NADH ⇌ L-Homoserine + NAD+ in the cytosol. Homoserine dehydrogenase (EC 1.1.1.3), encoded by g11211_t1 or g7591_t1.

Amino acid metabolism: Phenylalanine, Tyrosine, Tryptophan biosynthesis
- L-Arogenate + NADP+ → CO2 + NADPH + L-Tyrosine in the cytosol. arogenate dehydrogenase, encoded by g8308_t1.

palmitoleate biosynthesis II (plants and bacteria)
- Palmitoyl-ACP (n-C16:0ACP) [cytosol] + 2 Ferredoxin (reduced) [2Fe-2S] [chloroplast] + Oxygen [cytosol] + 2 H+ [cytosol] → Cis-hexadec-9-enoyl-[acyl-carrier protein] (n-C16:1) [cytosol] + 2 Ferredoxin (oxidized) [2Fe-2S] [chloroplast] + 2 H2O [cytosol]. RXN-8389, encoded by g5545_t1.

Cofactor biosynthesis: Regeneration
- 2 Ferricytochrome b5 + NADH ⇌ 2 Ferrocytochrome b5 + H+ + NAD+ in the cytosol. NADH:ferricytochrome-b5 oxidoreductase, encoded by g8728_t1.

Cofactor biosynthesis: Folate biosynthesis
- 7,8-Dihydroneopterin 3-triphosphate + H2O → 2-Amino-4-hydroxy-6-hydroxymethyl-7,8-dihydropteridine + Acetate + H+ + Triphosphate in the cytosol. 6-hydroxymethyl-7,8-dihydropterin synthase, encoded by g1004_t1.

Cardiolipin biosynthesis
- CDP-1,2-diacyl-sn-glycerol(16:0/16:0) + Glycerol 3-phosphate → CMP + H+ + Phosphatidylglycerophosphate (dihexadecanoyl, n-C16:0) in the cytosol. Phosphatidylglycerol phosphate synthetase (16:0/16:0) mitochondria, encoded by g752_t1.
- H2O + Phosphatidylglycerophosphate (dihexadecanoyl, n-C16:0) → Phosphatidylglycerol (dihexadecanoyl, n-C16:0) + Phosphate in the cytosol. Phosphatidylglycerol phosphate phosphatase (16:0/16:0) mitochondria, encoded by g4380_t1.

Amino acid metabolism: Lysine degradation
- 2-Oxoglutarate + H+ + L-Lysine + NADPH → H2O + NADP+ + L-Saccharopine in the cytosol. L-lysine-alpha-ketoglutarate reductase, encoded by g4903_t1 or g7460_t1.
- L-2-Aminoadipate 6-semialdehyde + H2O + NADP+ → L-2-Aminoadipate + 2 H+ + NADPH in the cytosol. L-aminoadipate-semialdehyde dehydrogenase (NADPH), encoded by g166_t1.

Amino acid metabolism: Asparagine metabolism
- L-Asparagine + Pyruvate ⇌ 2-Oxosuccinamate + L-Alanine in the cytosol. Asparagine-oxo-acid transaminase, encoded by g2862_t1.

Amino acid metabolism: Homocysteine biosynthesis
- O-Acetyl-L-homoserine + L-Cysteine → Acetate + L-Cystathionine + H+ in the cytosol. Cystathionine gamma-synthase, encoded by g5023_t1.

Ascorbate metabolism
- Dehydroascorbate + 2 Glutathione, reduced → L-Ascorbate + Glutathione disulfide, oxidized + H+ in the cytosol. Dehydroascorbate oxidoreductase, encoded by g3684_t1.

Oxidative phosphorylation
- 4 H+ + 4 Ferrocytochrome c C42H53FeN8O6S2 + Oxygen → 4 Ferricytochrome c C42H52FeN8O6S2 + 2 H2O in the cytosol. Cytochrome c oxidase Complex IV, no gene assigned.

Biosynthesis of steroids: Ubiquinone/Terpenoid-quinone biosynthesis
- 3 H+ + 4alpha-Methylfecosterol + 3 NADPH + 3 Oxygen → CO2 + Fecosterol + 4 H2O + 3 NADP+ in the cytosol. Fecosterol synthesis, encoded by g5919_t1 and g6241_t1.

Cofactor biosynthesis: Riboflavin biosynthesis
- Flavin mononucleotide + H2O → Phosphate + Riboflavin in the cytosol. FMN acid phosphatase, encoded by g173_t1.
- FAD, oxidized + H+ + NADPH → FADH2, reduced + NADP+ in the cytosol. FAD reductase (NADPH), encoded by g1729_t1.

Riboflavin Metabolism
- ATP + Flavin mononucleotide + H+ → FAD, oxidized + Diphosphate in the cytosol. FMN adenylyltransferase (EC 2.7.7.2), encoded by g4123_t1.

Cofactor biosynthesis: Nicotinate and Nicotinamide metabolism
- L-Aspartate + NAD+ → H+ + Iminoaspartate + NADH in the cytosol. L-aspartate:oxygen oxidoreductase, encoded by g7549_t1.

Metabolism of other amino acids: Selenoamino acid metabolism
- O-Acetyl-L-homoserine + L-Selenocysteine → Acetate + H+ + Selenocystathionine in the cytosol. O-Acetylhomoserine succinate-lyase (adding cysteine), mitochondria (EC 2.5.1.48), encoded by g5023_t1.
- H2O + L-Selenomethionine → 2-Oxobutanoate + Methaneselenol + NH4+ in the cytosol. Selenomethionine methanethiol-lyase (deaminating), encoded by g7705_t1.

Fructose and Mannose Metabolism, Glycolysis / Gluconeogenesis
- D-Fructose 6-phosphate + Diphosphate ⇌ D-Fructose 1,6-bisphosphate + H+ + Phosphate in the cytosol. Pyrophosphate-fructose 6-phosphate 1-phosphotransferase, no gene assigned.

UREA CYCLE
- 2 ATP + Bicarbonate + NH4+ → 2 ADP + Carbamoyl phosphate + 2 H+ + Phosphate in the cytosol. Carbamoyl phosphate synthase (ammonia) (EC 6.3.4.16), encoded by g4072_t1.

Amino sugar metabolism
- N-acetyl-D-glucosamine 6-phosphate + H+ + UTP → Diphosphate + UDP-N-acetyl-alpha-D-glucosamine in the cytosol. UDP-N-acetylglucosamine diphosphorylase (EC 2.7.7.23), encoded by g607_t1.

Transport extracellular, Transport mitochondria
- Ethanol [extracellular space] ⇌ Ethanol [cytosol]. Ethanol transport, no gene assigned.
- 5 Formyltetrahydrofolate [extracellular space] + H+ [extracellular space] ⇌ 5-Formyltetrahydrofolate [cytosol] + H+ [cytosol]. 5_Formyltetrahydrofolate uptake carrier plasma membrane, no gene assigned.

Sulfolipid Biosynthesis
- 2 Ferredoxin (reduced) [2Fe-2S] [chloroplast] + 2 H+ [cytosol] + Oxygen [cytosol] + Sulfoquinovosyl diacylglycerol(16:1(9Z)/16:0) [cytosol] → 2 Ferredoxin (oxidized) [2Fe-2S] [chloroplast] + 2 H2O [cytosol] + Sulfoquinovosyl diacylglycerol(16:2(9Z,12Z)/16:0) [cytosol]. Delta-12 desaturase (16:2(9Z,12Z)/16:0)(SQDG sn-1), encoded by g1789_t1.
- 1-(5Z,8Z,11Z,14Z,17Z)-Eicosapentaenoyl-sn-glycerol-3-phosphate + Sulfoquinovosyl diacylglycerol(20:5(5Z,8Z,11Z,14Z,17Z)/16:0) → 2-O-acyl-sulfoquinovosyl diacylglycerol(20:5(5Z,8Z,11Z,14Z,17Z)/16:0/2-O-20:5(5Z,8Z,11Z,14Z,17Z)) + Glycerol 3-phosphate in the cytosol. Sulfoquinovosyl diacylglycerol-2-O-acyl transferase (20:5(5Z,8Z,11Z,14Z,17Z)/16:0)(SQDG-2-O-20:5(5Z,8Z,11Z,14Z,17Z)), no gene assigned.

Modeling: Biomass
- 0.0684105 biomass: carbohydrates + 0.00402414 Biomass: DNA + 0.0352113 Biomass: membrane lipids + 0.795775 biomass: proteins and amino acids + 0.0301811 Biomass: RNA + 0.0342052 Biomass: chlorophylls and pigments + 0.0321932 biomass_plastid_lip + 5 H+ → GAM constraint + biomass: total in the cytosol. Biomass equation for model testing, no gene assigned.

Amino acid metabolism: Histidine metabolism
- 3 H2O + L-Histidine → Formamide + L-Glutamate + NH4+ in the cytosol. Histidine degradation to glu_l, no gene assigned.

Transport chloroplast, Transport extracellular, Transport glyoxysome
- Glycolate [extracellular space] ⇌ Glycolate [cytosol]. glycolate transport via diffusion, encoded by g7783_t1.

Transport chloroplast, Transport extracellular, Transport glyoxysome, Transport mitochondria
- NH4+ [cytosol] + H+ [extracellular space] ⇌ NH4+ [chloroplast] + H+ [cytosol]. Ammonia transport via diffusion extracellular, no gene assigned.

Transport extracellular
- H+ [extracellular space] + Nitrate [extracellular space] ⇌ H+ [cytosol] + Nitrate [cytosol]. nitrate transport in via proton symport, encoded by g13092_t1.
- Succinate [extracellular space] ⇌ Succinate [cytosol]. succinate transport via diffusion, no gene assigned.

Citrate Cycle, Citrate cycleCO2 fixation
- Citrate ⇌ Isocitrate in the cytosol. aconitate hydratase (EC 4.2.1.3), encoded by g14509_t1.

Butanoate Metabolism, Fatty Acid Metabolism
- (S)-3-Hydroxybutanoyl-CoA + NADP+ ⇌ Acetoacetyl-CoA + NADPH + H+ in the cytosol. S_3_Hydroxybutanoyl_CoA:NAD oxidoreductase (EC 1.1.1.35), encoded by g14583_t1.
- (S)-3-Hydroxybutanoyl-CoA + H+ ⇌ H2O + Crotonyl CoA in the cytosol. 3_Hydroxybutanoyl_CoA hydro_lyase, no gene assigned.

Glyoxylate and Dicarboxylate Metabolism
- 2 Hydrogen peroxide ⇌ Oxygen + 2 H2O in the cytosol. Catalase, no gene assigned.

One carbon pool by folate
- 7,8-Dihydrofolate + NADH + H+ → 5,6,7,8-Tetrahydrofolate + NAD+ in the cytosol. Dihydrofolate reductase NAD (EC 1.5.1.3), encoded by g801_t1.

Pantothenate and CoA biosynthesis, Valine leucine and isoleucine biosynthesis
- (R)-2,3-Dihydroxy-3-methylbutanoate → H2O + 3-Methyl-2-oxobutanoic acid in the cytosol. Dihydroxy_acid dehydratase, no gene assigned.

Pentose phosphate pathway
- alpha-D-Ribose 1-phosphate ⇌ alpha-D-Ribose 5-phosphate in the cytosol. phosphopentomutase (EC 5.4.2, 5.4.2.2, 5.4.2.7), encoded by g1371_t1 or g4069_t1 or g8159_t1.
- Xylitol + NAD+ ⇌ L-Xylulose + NADH + H+ in the cytosol. Xylitol:NAD oxidoreductase Pentose and glucuronate interconversions EC:1.1.1.15 (EC 1.1.1.10, 1.1.1.14), no gene assigned.

One Carbon Pool by Folate, Purine Metabolism
- 10-Formyltetrahydrofolate + N1-(5-Phospho-D-ribosyl)glycinamide ⇌ 5,6,7,8-Tetrahydrofolate + 5'-Phosphoribosyl-N-formylglycinamide + H+ in the cytosol. 10_Formyltetrahydrofolate:5_phosphoribosylglycinamide formyltransferase chloroplast, no gene assigned.

Riboflavin Metabolism, Riboflavin metabolism
- ATP + Riboflavin → ADP + Flavin mononucleotide + H+ in the cytosol. Riboflavin kinase (EC 2.7.7.2), no gene assigned.

Terpenoid Backbone Biosynthesis, Thiamine metabolism
- Pyruvate + H+ + D-Glyceraldehyde 3-phosphate → CO2 + 1-deoxy-D-xylulose 5-phosphate in the cytosol. 1_deoxy_D_xylulose 5_phosphate synthase (EC 2.2.1.7), no gene assigned.

Glutathione metabolism
- Sulfite + AMP + Glutathione disulfide, oxidized + H+ ⇌ Adenylyl sulfate + 2 Glutathione, reduced in the cytosol. AMPsulfite:glutathione_disulfide oxidoreductase adenosine_5_phosphosulfate_forming cytosol (EC 1.8.4.9), no gene assigned.

Porphyrin and chlorophyll metabolism, Transport extracellular
- 4 Fe2+ [extracellular space] + Oxygen [extracellular space] + 4 H+ [extracellular space] → 4 Iron (Fe3+) [cytosol] + 2 H2O [extracellular space]. ferric iron uptake oxidizing plasma membrane, encoded by g12656_t1 or g3407_t1 or g9660_t1.

One Carbon Pool by Folate
- 7,8-Dihydrofolate + H+ + NADPH → NADP+ + 5,6,7,8-Tetrahydrofolate in the cytosol. Dihydrofolate reductase (EC 1.5.1.3), encoded by g10200_t1 or g4594_t1 or g801_t1.
- H+ + 5,10-Methylenetetrahydrofolate + NADPH → 5-Methyltetrahydrofolate + NADP+ in the cytosol. 5, 10 methylenetetrahydrofolate reductase NADPH (EC 1.5.1.20), encoded by g3353_t1 or g7121_t1.

tRNA charging
- ATP + tRNA(Ser) + L Serine → AMP + Diphosphate + L-Seryl-tRNA(Ser) in the cytosol. Seryl-tRNA synthetase (EC 6.1.1.11), encoded by g11361_t1 or g3503_t1.

Calvin cycle/Pentose phosphate pathway
- D-Fructose 6-phosphate + Phosphate → Acetyl phosphate + D-Erythrose 4-phosphate + H2O in the cytosol. Phosphoketolase (fructose-6-phosphate utilizing), encoded by g10033_t1.

Cofactor and Prosthetic Group Biosynthesis
- H2O + Pyridoxine phosphate → Phosphate + Pyridoxine in the cytosol. Pyridoxine 5-phosphate phosphatase (EC 3.1.3.74), encoded by g13251_t1 or g6071_t1.
- H2O + Pyridoxamine phosphate → Phosphate + Pyridoxamine in the cytosol. Hypothetical enyme (EC 3.1.3.74), encoded by g13251_t1 or g6071_t1.

Cysteine and Methionine Metabolism, Cysteine and methionine metabolism
- S-Adenosyl-L-homocysteine + H2O ⇌ Adenosine + L-Homocysteine in the cytosol. Adenosylhomocysteinase (EC 3.3.1.1), encoded by g10984_t1 or g14232_t1.

Citric Acid Cycle
- 2-Oxoglutarate + H+ + Lipoamide → CO2 + S Succinyldihydrolipoamide in the cytosol. Oxoglutarate dehydrogenase  lipoamide (EC 1.2.4.2), encoded by g8156_t1.

Carbohydrates and related molecules
- Formamide + H2O → Formate + NH4+ in the cytosol. FORAMD (EC 3.5.1.49), encoded by g20345_t1 or g3858_t1.
- H2O + Hexadecanal + NAD+ → 2 H+ + Hexadecanoate (C16:0) + NADH in the cytosol. Aldehyde dehydrogenase  hexadecanal  NAD (EC 1.2.1.3, 1.2.1.48, 1.2.1.5), encoded by g20227_t1 or g4419_t1.

Tyrosine, Tryptophan, and Phenylalanine Metabolism
- Indole + L Serine → H2O + L-Tryptophan in the cytosol. Tryptophan synthase (indole) (EC 4.2.1.122, 4.2.1.20), encoded by g20260_t1.

Nitrogen Metabolism/Alanine Aspartate and Glutamate Metabolism
- L-Glutamate + H2O + NADP+ ⇌ 2-Oxoglutarate + H+ + NADPH + NH4+ in the cytosol. Glutamate dehydrogenase (NADP) (EC 1.4.1.13, 1.4.1.3, 1.4.1.4), encoded by g10949_t1 or g2545_t1.

Tetrahydrobiopterin
- 7,8-Dihydroneopterin 3-triphosphate ⇌ 6-Pyruvoyltetrahydropterin + Triphosphate in the cytosol. 6-pyruvoyltetrahydropterin synthase (EC 4.2.3.12), encoded by g1004_t1.
- 6-Pyruvoyltetrahydropterin + 2 H+ + 2 NADPH ⇌ 2 NADP+ + Tetrahydrobiopterin in the cytosol. Sepiapterin reductase (EC 1.1.1.153), encoded by g10538_t1 or g5355_t1.

Lipid Metabolism
- Glycerol 3-phosphate + Tetradecanoyl-CoA (C14:0) → 1-tetradecanoyl-sn-glycerol 3-phosphate + CoA in the cytosol. Glycerol-3-phosphate: acyl-coa acyltransferase C14:0 (EC 2.3.1.15), encoded by g20307_t1.

Purine and Pyrimidine Biosynthesis
- alpha-D-Ribose 5-phosphate + Uracil ⇌ H2O + Pseudouridine 5'-phosphate in the cytosol. YUMP synthetase, encoded by g10195_t1 or g2186_t1 or g251_t1 or g5700_t1 or g7123_t1 or g7397_t1 or g8410_t1 or (g1933_t1 and g3326_t1).

Nucleotide Metabolism
- 5-Methylcytosine + H2O + H+ → NH4+ + Thymine in the cytosol. 5-Methylcytosine aminohydrolase (EC 3.5.4.1), encoded by g10923_t1.
- dTTP + H2O → dTDP + H+ + Phosphate in the cytosol. DTTP nucleotidohydrolase (EC 3.6.1.39, 3.6.1.5), encoded by g6542_t1 or g9052_t1.

Methionine Metabolism
- S-Adenosyl-L-methionine → 1-Aminocyclopropane-1-carboxylate + 5'-Methylthioadenosine + H+ in the cytosol. 1-aminocyclopropane-1-carboxylate synthase (EC 4.4.1.14), encoded by g779_t1.
- S-Adenosyl-L-methionine + Cytosine ⇌ 5-Methylcytosine + S-Adenosyl-L-homocysteine + H+ in the cytosol. Cytosine 5 methyltransferase (EC 2.1.1.37), encoded by g11780_t1.

Methionine Salvage
- 2,3-Diketo-5-methylthiopentyl-1-phosphate + H2O → 1,2-Dihydroxy-5-(methylthio)pent-1-en-3-one + Phosphate in the cytosol. Enolase-phosphatase E1 (EC 3.1.3.77), encoded by g13955_t1.
- 1,2-Dihydroxy-5-(methylthio)pent-1-en-3-one + Oxygen → 4-Methylthio-2-oxobutanoic acid + Formate + 2 H+ in the cytosol. 1;2-dihydroxy-3-keto-5-methylthiopentene dioxygenase (EC 1.13.11.54), encoded by g3106_t1.

Other Amino Acid Metabolism
- Choline + NAD+ → Betaine aldehyde + H+ + NADH in the cytosol. Choline dehydrogenase (EC 1.1.1, 1.1.1.1), encoded by g10915_t1 or g11234_t1 or g13908_t1 or g5860_t1.

Urea cycle/amino group metabolism
- FAD, oxidized + Sarcosine + 5,6,7,8-Tetrahydrofolate → FADH2, reduced + Glycine + 5,10-Methylenetetrahydrofolate in the cytosol. Sarcosine dehydrogenase (m), encoded by g6525_t1.

Sulfur Metabolism/Purine Metabolism
- ATP + H+ + Sulfate → Adenylyl sulfate + Diphosphate in the cytosol. Sulfate adenylyltransferase (EC 2.7.7.4), encoded by g1397_t1 or g3731_t1 or g8493_t1.

Sterol Metabolism
- Fecosterol → Episterol in the cytosol. C 8 sterol isomerase, no gene assigned.

Methionine and cysteine metabolism
- H2O + Oxygen + Sulfite → Hydrogen peroxide + Sulfate in the cytosol. Sulfite:oxygen oxidoreductase Sulfur metabolism EC:1.8.3.1, encoded by g5152_t1.

Valine leucine and isoleucine degradationValine leucine and isoleucine biosynthesis
- 2-Oxoglutarate [chloroplast] + L-Leucine [cytosol] ⇌ 4-Methyl-2-oxopentanoate [cytosol] + L-Glutamate [chloroplast]. Leucine transaminase, no gene assigned.

Pantothenate and CoA biosynthesis, Valine leucine and isoleucine degradationValine leucine and isoleucine biosynthesis
- 2-Oxoglutarate [chloroplast] + L-Valine [cytosol] ⇌ 3-Methyl-2-oxobutanoic acid [cytosol] + L-Glutamate [chloroplast]. Valine transaminase, no gene assigned.

NAD Metabolism
- ATP + Deamino-NAD+ + L-Glutamine + H2O → AMP + L-Glutamate + H+ + NAD+ + Diphosphate in the cytosol. Nicotinate-mononucleotide adenylyltransferase (EC 6.3.5.1), encoded by g8162_t1.
- S-Adenosyl-L-methionine + Nicotinamide → 1 Methylnicotinamide + S-Adenosyl-L-homocysteine in the cytosol. Nicotinamide N methyltransferase (EC 2.1.1.1), encoded by g9501_t1.

Cysteine Metabolism
- H2O + Adenosine 3,5-bisphosphate → AMP + Phosphate in the cytosol. 3',5'-bisphosphate nucleotidase (EC 3.1.3.7, 3.1.3.97), encoded by g14615_t1 or g7392_t1 or g9411_t1.

Tryptophan metabolism
- (S)-3-Hydroxybutanoyl-CoA ⇌ Crotonoyl-CoA + H2O in the cytosol. (S)-3-Hydroxybutanoyl-CoA hydro-lyase (EC 4.2.1.150, 4.2.1.17, 4.2.1.55), encoded by g3624_t1 or g5830_t1.

Starch and sucrose metabolism
- H2O + UDP-glucose → D-Glucose 1-phosphate + 2 H+ + UMP in the cytosol. UDP-glucose glucophosphohydrolase (EC 3.6.1.45, 3.6.1.8, 3.6.1.9), encoded by g3036_t1.
- UDP-glucose + D Fructose ⇌ sucrose + UDP + H+ in the cytosol. sucrose synthase, no gene assigned.

Selenoamino acid metabolism
- H2O + Selenocystathionine → NH4+ + Pyruvate + Selenohomocysteine in the cytosol. Selenocystathionine L-homocysteine-lyase (deaminating), cytosol (EC 4.4.1.8), no gene assigned.

Pyruvate metabolism, Valine leucine and isoleucine biosynthesis
- 3-Methyl-2-oxobutanoic acid + Acetyl-CoA + H2O → 3-Carboxy-3-hydroxy-4-methylpentanoate + CoA + H+ in the cytosol. 2-isopropylmalate synthase (EC 2.3.3.13), encoded by g1597_t1.

Methylglyoxal Metabolism
- H+ + 2 Oxopropanal + NADH ⇌ D-Lactaldehyde + NAD+ in the cytosol. D-Lactaldehyde:NAD+ 1-oxidoreductase (EC 1.1.1.78, 1.1.1.79), encoded by g10180_t1 or g3116_t1 or g8432_t2.

Valine, leucine and isoleucine degradation
- 3-Methylbut-2-enoyl-CoA + H2O ⇌ 3-Hydroxyisovaleryl-CoA in the cytosol. Enoyl-coa hydratase, 3-Hydroxyisovaleryl-CoA forming (EC 4.2.1.17), no gene assigned.

assimilatory sulfate reduction I
- Sulfite + Thioredoxin disulfide, oxidized + Adenosine 3,5-bisphosphate + 2 H+ ⇌ 3-Phosphoadenylyl sulfate + Thioredoxin, reduced in the cytosol. 3'-phospho-adenylylsulfate reductase, no gene assigned.
- 3 NADPH + 4 H+ + Sulfite → 3 NADP+ + 3 H2O + Hydrogen sulfide in the cytosol. Sulfite reductase  NADPH2 (EC 1.8.1.2), encoded by g3537_t1.

UDP-alpha-D-glucuronate biosynthesis (from myo-inositol)
- D-Glucuronate + ATP → D-Glucuronate 1-phosphate + ADP + H+ in the cytosol. glucuronokinase (EC 2.7.1.43), no gene assigned.
- D-Glucuronate 1-phosphate + UTP + H+ ⇌ UDP-glucuronate + Diphosphate in the cytosol. glucuronate-1-phosphate uridylyltransferase, no gene assigned.

TCA cycle I (prokaryotic)
- 2-Oxoglutarate + NAD+ + CoA → Succinyl-CoA + NADH + CO2 in the cytosol. 2-oxoglutarate dehydrogenase (EC 1.2.1.52, 1.2.4.2, 1.8.1.4), encoded by g5836_t1.
- Citrate ⇌ Cis-Aconitate + H2O in the cytosol. Citrate hydro-lyase Citrate cycle (TCA cycle) / Glyoxylate and dicarboxylate metabolism EC:4.2.1.4, no gene assigned.

TCA cycle II (plants and fungi)
- 2-Oxoglutarate + NAD+ + CoA → Succinyl-CoA + NADH + CO2 in the cytosol. 2-oxoglutarate dehydrogenase (EC 1.2.1.52, 1.2.4.2, 1.8.1.4), encoded by g5836_t1.
- Citrate ⇌ Cis-Aconitate + H2O in the cytosol. Citrate hydro-lyase Citrate cycle (TCA cycle) / Glyoxylate and dicarboxylate metabolism EC:4.2.1.4, no gene assigned.

TCA cycle VII (acetate-producers)
- 2-Oxoglutarate + NAD+ + CoA → Succinyl-CoA + NADH + CO2 in the cytosol. 2-oxoglutarate dehydrogenase (EC 1.2.1.52, 1.2.4.2, 1.8.1.4), encoded by g5836_t1.
- Citrate ⇌ Cis-Aconitate + H2O in the cytosol. Citrate hydro-lyase Citrate cycle (TCA cycle) / Glyoxylate and dicarboxylate metabolism EC:4.2.1.4, no gene assigned.

2-amino-3-hydroxycyclopent-2-enone biosynthesis
- H+ + Glycine + Succinyl-CoA → 5-Amino-4-oxopentanoate + CoA + CO2 in the cytosol. 5 aminolevulinate synthase (EC 2.3.1.37), no gene assigned.

tetrapyrrole biosynthesis II (from glycine)
- H+ + Glycine + Succinyl-CoA → 5-Amino-4-oxopentanoate + CoA + CO2 in the cytosol. 5 aminolevulinate synthase (EC 2.3.1.37), no gene assigned.

5-oxo-L-proline metabolism
- 5-Oxoproline + ATP + 2 H2O → H+ + L-Glutamate + Phosphate + ADP in the cytosol. 5-Oxoproline amidohydrolase (ATP-hydrolysing) (ir) (EC 3.5.2.9), encoded by g14418_t1 or g8140_t1.

Transport mitochondria
- Spermidine [extracellular space] + H2O [cytosol] + ATP [cytosol] → Spermidine [cytosol] + ADP [cytosol] + Phosphate [cytosol] + H+ [cytosol]. Spermidine transport via ABC system (EC 3.6.3.31), encoded by g14294_t1 or g7050_t1.

Cholesterol metabolism
- CoA + ATP + Acetoacetate → Diphosphate + AMP + Acetoacetyl-CoA in the cytosol. Acetoacetate:CoA ligase (AMP-forming) Butanoate metabolism EC:6.2.1.16, no gene assigned.

Fatty Acid Metabolism, Valine leucine and isoleucine degradation
- 2 Acetyl-CoA ⇌ Acetoacetyl-CoA + CoA in the cytosol. 3-ketoacyl-CoA thiolase (EC 2.3.1.9), no gene assigned.

Membrane Lipid Metabolism
- Crotonoyl-CoA + FADH2, reduced ⇌ FAD, oxidized + Butanoyl-CoA in the cytosol. Acyl-CoA dehydrogenase (butanoyl-CoA) (EC 1.3.3.6, 1.3.8.1, 1.3.8.7), no gene assigned.

TCA cycle VI (Helicobacter)
- Citrate ⇌ Cis-Aconitate + H2O in the cytosol. Citrate hydro-lyase Citrate cycle (TCA cycle) / Glyoxylate and dicarboxylate metabolism EC:4.2.1.4, no gene assigned.
- 2-Oxoglutarate + 2 Ferredoxin (oxidized) [2Fe-2S] + CoA ⇌ Succinyl-CoA + CO2 + 2 Ferredoxin (reduced) [2Fe-2S] + H+ in the cytosol. MNXR84838, no gene assigned.

TCA cycle V (2-oxoglutarate synthase)
- Citrate ⇌ Cis-Aconitate + H2O in the cytosol. Citrate hydro-lyase Citrate cycle (TCA cycle) / Glyoxylate and dicarboxylate metabolism EC:4.2.1.4, no gene assigned.
- 2-Oxoglutarate + 2 Ferredoxin (oxidized) [2Fe-2S] + CoA ⇌ Succinyl-CoA + CO2 + 2 Ferredoxin (reduced) [2Fe-2S] + H+ in the cytosol. MNXR84838, no gene assigned.

itaconate biosynthesis I
- Citrate ⇌ Cis-Aconitate + H2O in the cytosol. Citrate hydro-lyase Citrate cycle (TCA cycle) / Glyoxylate and dicarboxylate metabolism EC:4.2.1.4, no gene assigned.

methylaspartate cycle
- Citrate ⇌ Cis-Aconitate + H2O in the cytosol. Citrate hydro-lyase Citrate cycle (TCA cycle) / Glyoxylate and dicarboxylate metabolism EC:4.2.1.4, no gene assigned.

TCA cycle III (animals)
- Citrate ⇌ Cis-Aconitate + H2O in the cytosol. Citrate hydro-lyase Citrate cycle (TCA cycle) / Glyoxylate and dicarboxylate metabolism EC:4.2.1.4, no gene assigned.

TCA cycle IV (2-oxoglutarate decarboxylase)
- Citrate ⇌ Cis-Aconitate + H2O in the cytosol. Citrate hydro-lyase Citrate cycle (TCA cycle) / Glyoxylate and dicarboxylate metabolism EC:4.2.1.4, no gene assigned.

glyoxylate cycle
- Citrate ⇌ Cis-Aconitate + H2O in the cytosol. Citrate hydro-lyase Citrate cycle (TCA cycle) / Glyoxylate and dicarboxylate metabolism EC:4.2.1.4, no gene assigned.

ethylene biosynthesis V (engineered)
- Citrate ⇌ Cis-Aconitate + H2O in the cytosol. Citrate hydro-lyase Citrate cycle (TCA cycle) / Glyoxylate and dicarboxylate metabolism EC:4.2.1.4, no gene assigned.

reductive TCA cycle II
- Citrate ⇌ Cis-Aconitate + H2O in the cytosol. Citrate hydro-lyase Citrate cycle (TCA cycle) / Glyoxylate and dicarboxylate metabolism EC:4.2.1.4, no gene assigned.
- 2-Oxoglutarate + 2 Ferredoxin (oxidized) [2Fe-2S] + CoA ⇌ Succinyl-CoA + CO2 + 2 Ferredoxin (reduced) [2Fe-2S] + H+ in the cytosol. MNXR84838, no gene assigned.

mixed acid fermentation
- Citrate ⇌ Cis-Aconitate + H2O in the cytosol. Citrate hydro-lyase Citrate cycle (TCA cycle) / Glyoxylate and dicarboxylate metabolism EC:4.2.1.4, no gene assigned.

reductive TCA cycle I
- Citrate ⇌ Cis-Aconitate + H2O in the cytosol. Citrate hydro-lyase Citrate cycle (TCA cycle) / Glyoxylate and dicarboxylate metabolism EC:4.2.1.4, no gene assigned.
- 2-Oxoglutarate + 2 Ferredoxin (oxidized) [2Fe-2S] + CoA ⇌ Succinyl-CoA + CO2 + 2 Ferredoxin (reduced) [2Fe-2S] + H+ in the cytosol. MNXR84838, no gene assigned.

L-glutamine biosynthesis III
- Citrate ⇌ Cis-Aconitate + H2O in the cytosol. Citrate hydro-lyase Citrate cycle (TCA cycle) / Glyoxylate and dicarboxylate metabolism EC:4.2.1.4, no gene assigned.

partial TCA cycle (obligate autotrophs)
- Citrate ⇌ Cis-Aconitate + H2O in the cytosol. Citrate hydro-lyase Citrate cycle (TCA cycle) / Glyoxylate and dicarboxylate metabolism EC:4.2.1.4, no gene assigned.

Sulfur Metabolism/Purine Metabolism, Sulfur metabolism
- Adenylyl sulfate + ATP → H+ + 3-Phosphoadenylyl sulfate + ADP in the cytosol. Adenylyl-sulfate kinase, nuclear (EC 2.7.1.25), no gene assigned.

PWY-6124, PWY-6124, PWY-841
- an N10-formyl-tetrahydrofolate + 1-(5'-Phosphoribosyl)-5-amino-4-imidazolecarboxamide ⇌ a tetrahydrofolate + 1-(5'-Phosphoribosyl)-5-formamido-4-imidazolecarboxamide in the cytosol. AICAR transformylase (EC 2.1.2.3), no gene assigned.

putrescine biosynthesis I
- H+ + L-Arginine ⇌ Agmatine + CO2 in the cytosol. Arginine decarboxylase (EC 4.1.1.19), no gene assigned.

L-arginine degradation IV (arginine decarboxylase/agmatine deiminase pathway)
- H+ + L-Arginine ⇌ Agmatine + CO2 in the cytosol. Arginine decarboxylase (EC 4.1.1.19), no gene assigned.

arginine dependent acid resistance
- H+ + L-Arginine ⇌ Agmatine + CO2 in the cytosol. Arginine decarboxylase (EC 4.1.1.19), no gene assigned.

spermidine biosynthesis III
- H+ + L-Arginine ⇌ Agmatine + CO2 in the cytosol. Arginine decarboxylase (EC 4.1.1.19), no gene assigned.

L-arginine degradation III (arginine decarboxylase/agmatinase pathway)
- H+ + L-Arginine ⇌ Agmatine + CO2 in the cytosol. Arginine decarboxylase (EC 4.1.1.19), no gene assigned.

putrescine biosynthesis II
- H+ + L-Arginine ⇌ Agmatine + CO2 in the cytosol. Arginine decarboxylase (EC 4.1.1.19), no gene assigned.

putrescine biosynthesis IV
- H+ + L-Arginine ⇌ Agmatine + CO2 in the cytosol. Arginine decarboxylase (EC 4.1.1.19), no gene assigned.
- H2O + L-Arginine ⇌ Urea + Ornithine in the cytosol. Arginase (m) (EC 3.5.3.1), no gene assigned.

L-arginine degradation VII (arginase 3 pathway)
- H2O + L-Arginine ⇌ Urea + Ornithine in the cytosol. Arginase (m) (EC 3.5.3.1), no gene assigned.

L-citrulline biosynthesis
- H2O + L-Arginine ⇌ Urea + Ornithine in the cytosol. Arginase (m) (EC 3.5.3.1), no gene assigned.

L-Ndelta-acetylornithine biosynthesis
- H2O + L-Arginine ⇌ Urea + Ornithine in the cytosol. Arginase (m) (EC 3.5.3.1), no gene assigned.